Glyoxylate and dicarboxylate metabolism in Naumovozyma castellii
Subsystem of Naumovozyma_castellii (Yeast-Species-GEMs, models), a genome-scale metabolic model of Naumovozyma castellii. It holds 33 reactions and 28 genes.

reaction | equation | compartment | EC | gene rule | PMID
r_0103: acetyl-CoA C-acetyltransferase | 2 acetyl-CoA <=> acetoacetyl-CoA + CoA | cytoplasm | 2.3.1.9 | G0VCN0_NAUCC | -
r_0255: catalase | 2 hydrogen peroxide => 2 H2O + oxygen | cytoplasm | 1.11.1.6 | G0VFC3_NAUCC | -
r_0256: catalase | 2 hydrogen peroxide => 2 H2O + oxygen | peroxisome | 1.11.1.6 | G0VBK4_NAUCC | -
r_0303: citrate to cis-aconitate(3-), cytoplasmic | citrate <=> cis-aconitate + H2O | cytoplasm | 4.2.1.3 | G0V6Q4_NAUCC or G0VG80_NAUCC | -
r_2305: cis-aconitate(3-) to isocitrate | cis-aconitate + H2O <=> isocitrate | cytoplasm | 4.2.1.3 | G0V6Q4_NAUCC or G0VG80_NAUCC | -
r_0662: isocitrate lyase | isocitrate => glyoxylate + succinate | cytoplasm | 4.1.3.1, 4.1.3.30 | G0VFY2_NAUCC | -
r_0156: alanine glyoxylate aminotransferase | glyoxylate + L-alanine => L-glycine + pyruvate | cytoplasm | 2.6.1.44 | G0VD08_NAUCC | -
r_0502: glycine hydroxymethyltransferase | L-serine + THF <=> 5,10-methylenetetrahydrofolate + H2O + L-glycine | cytoplasm | 2.1.2.1 | G0VA89_NAUCC or G0VD09_NAUCC | -
r_0716: malate synthase | acetyl-CoA + glyoxylate + H2O => (S)-malate + CoA + H+ | cytoplasm | 2.3.3.9 | G0VIA3_NAUCC or G0VES9_NAUCC | -
r_0714: malate dehydrogenase, cytoplasmic | (S)-malate + NAD <=> H+ + NADH + oxaloacetate | cytoplasm | 1.1.1.37 | G0VD84_NAUCC | -
r_0476: glutamine synthetase | ammonium + ATP + L-glutamate => ADP + H+ + L-glutamine + phosphate | cytoplasm | 6.3.1.2 | G0V981_NAUCC | -
r_0503: glycine hydroxymethyltransferase | L-serine + THF <=> 5,10-methylenetetrahydrofolate + H2O + L-glycine | mitochondrion | 2.1.2.1 | G0VA89_NAUCC or G0VD09_NAUCC | -
r_0501: glycine cleavage system | L-glycine + NAD + THF => 5,10-methylenetetrahydrofolate + ammonium + CO2 + NADH | mitochondrion | 1.4.4.2, 1.8.1.4, 2.1.2.10 | G0V763_NAUCC and G0V801_NAUCC and NCAS0J00500 and G0VEH3_NAUCC | -
r_0504: glycine-cleavage complex (lipoamide) | H+ + L-glycine + lipoamide => CO2 + S(8)-aminomethyldihydrolipoamide | mitochondrion | 1.4.4.2, 1.8.1.4, 2.1.2.10 | G0V763_NAUCC and G0V801_NAUCC and NCAS0J00500 and G0VEH3_NAUCC | -
r_0509: glycine-cleavage system (lipoamide) | S(8)-aminomethyldihydrolipoamide + THF => 5,10-methylenetetrahydrofolate + ammonium + dihydrolipoamide | mitochondrion | 1.4.4.2, 1.8.1.4, 2.1.2.10 | G0V763_NAUCC and G0V801_NAUCC and NCAS0J00500 and G0VEH3_NAUCC | -
r_0505: glycine-cleavage complex (lipoamide) | dihydrolipoamide + NAD => H+ + lipoamide + NADH | mitochondrion | 1.2.4.2, 1.4.4.2, 1.8.1.4, 2.1.2.10, 2.3.1.61 | (G0V763_NAUCC and G0V801_NAUCC and NCAS0J00500 and G0VEH3_NAUCC) or (G0VBW9_NAUCC and NCAS0J00500 and G0V9W9_NAUCC) | -
r_0832: oxoglutarate dehydrogenase (lipoamide) | 2-oxoglutarate + H+ + lipoamide => CO2 + S(8)-succinyldihydrolipoamide | mitochondrion | 1.2.4.2, 1.8.1.4, 2.3.1.61 | G0VBW9_NAUCC and NCAS0J00500 and G0V9W9_NAUCC | -
r_0831: oxoglutarate dehydrogenase (dihydrolipoamide S-succinyltransferase) | CoA + S(8)-succinyldihydrolipoamide => dihydrolipoamide + succinyl-CoA | mitochondrion | 1.2.4.2, 1.8.1.4, 2.3.1.61 | G0VBW9_NAUCC and NCAS0J00500 and G0V9W9_NAUCC | -
r_0506: glycine-cleavage complex (lipoylprotein) | H+ + L-glycine + lipoylprotein => CO2 + S(8)-aminomethyldihydrolipoylprotein | mitochondrion | 1.4.4.2, 1.8.1.4, 2.1.2.10 | G0V763_NAUCC and G0V801_NAUCC and NCAS0J00500 and G0VEH3_NAUCC | -
r_0507: glycine-cleavage complex (lipoylprotein) | S(8)-aminomethyldihydrolipoylprotein + THF => 5,10-methylenetetrahydrofolate + ammonium + dihydrolipoylprotein | mitochondrion | 1.4.4.2, 1.8.1.4, 2.1.2.10 | G0V763_NAUCC and G0V801_NAUCC and NCAS0J00500 and G0VEH3_NAUCC | -
r_0508: glycine-cleavage complex (lipoylprotein) | dihydrolipoylprotein + NAD => H+ + lipoylprotein + NADH | mitochondrion | 1.4.4.2, 1.8.1.4, 2.1.2.10 | G0V763_NAUCC and G0V801_NAUCC and NCAS0J00500 and G0VEH3_NAUCC | -
r_0713: malate dehydrogenase | (S)-malate + NAD <=> H+ + NADH + oxaloacetate | mitochondrion | 1.1.1.37 | G0VJG3_NAUCC | -
r_0028: 2-methylcitrate synthase | H2O + oxaloacetate + propionyl-CoA => 2-methylcitrate + CoA + H+ | mitochondrion | 2.3.3.1 | G0VAN3_NAUCC | -
r_0300: citrate synthase | acetyl-CoA + H2O + oxaloacetate => citrate + CoA + H+ | mitochondrion | 2.3.3.1 | G0VDD3_NAUCC or G0VAN3_NAUCC | -
r_0302: citrate to cis-aconitate(3-) | citrate <=> cis-aconitate + H2O | mitochondrion | 4.2.1.3 | G0V6Q4_NAUCC or G0VG80_NAUCC | -
r_0280: cis-aconitate(3-) to isocitrate | cis-aconitate + H2O <=> isocitrate | mitochondrion | 4.2.1.3 | G0V6Q4_NAUCC or G0VG80_NAUCC | -
r_0717: malate synthase | acetyl-CoA + glyoxylate + H2O => (S)-malate + CoA + H+ | peroxisome | 2.3.3.9 | G0VIA3_NAUCC or G0VES9_NAUCC | -
r_0715: malate dehydrogenase, peroxisomal | (S)-malate + NAD <=> H+ + NADH + oxaloacetate | peroxisome | 1.1.1.37 | G0V668_NAUCC | -
r_0301: citrate synthase, peroxisomal | acetyl-CoA + H2O + oxaloacetate => citrate + CoA + H+ | peroxisome | 2.3.3.16 | G0VDD3_NAUCC | -
r_0734: methylisocitrate lyase | (2S,3R)-3-hydroxybutane-1,2,3-tricarboxylic acid => pyruvate + succinate | mitochondrion | 4.1.3.30 | G0V632_NAUCC | -
r_0961: pyruvate dehydrogenase | CoA + NAD + pyruvate => acetyl-CoA + CO2 + NADH | mitochondrion | 1.2.4.1, 1.8.1.4, 2.3.1.12 | G0VIX5_NAUCC and G0V9G1_NAUCC and NCAS0J00500 and G0V725_NAUCC and G0VIE2_NAUCC | -
r_0104: acetyl-CoA C-acetyltransferase | 2 acetyl-CoA <=> acetoacetyl-CoA + CoA | mitochondrion | 2.3.1.9 | G0VCN0_NAUCC | -
r_1030: tetrahydrofolate aminomethyltransferase | 5,10-methenyl-THF + H2O => 5-formyltetrahydrofolic acid + H+ | mitochondrion | 1.4.4.2, 1.8.1.4, 2.1.2.10 | G0V763_NAUCC and G0V801_NAUCC and NCAS0J00500 and G0VEH3_NAUCC | -